A KEGG organism pathway
Organism: Nocardioidaceae bacterium TYQ2 (Prokaryotes > Bacteria > Actinomycetota > unclassified Nocardioidaceae)
The steps and any description are KEGG's general ones. This genome's genes are matched to them by orthology.

Reaction sequence 1:
1. Pyruvate => (S)-2-Acetolactate. (S)-2-Acetolactate + CO2 <=> 2 Pyruvate (R00226, EC 2.2.1.6). Catalysed by acetolactate synthase I/II/III large subunit: KLP28_01520; acetolactate synthase I/III small subunit: ilvN (KLP28_01515).
2. (S)-2-Acetolactate <=> 3-Hydroxy-3-methyl-2-oxobutanoic acid (R05071, EC 1.1.1.86). Catalysed by ketol-acid reductoisomerase: ilvC (KLP28_01510).
3. 3-Hydroxy-3-methyl-2-oxobutanoic acid <=> (R)-2,3-Dihydroxy-3-methylbutanoate. (R)-2,3-Dihydroxy-3-methylbutanoate + NADP+ <=> 3-Hydroxy-3-methyl-2-oxobutanoic acid + NADPH + H+ (R04440, EC 1.1.1.86). Catalysed by ketol-acid reductoisomerase: ilvC.
- Alternative to steps 2-3: (S)-2-Acetolactate => (R)-2,3-Dihydroxy-3-methylbutanoate. (R)-2,3-Dihydroxy-3-methylbutanoate + NADP+ <=> (S)-2-Acetolactate + NADPH + H+ (R04439, EC 1.1.1.86). Catalysed by ketol-acid reductoisomerase: ilvC.
4. (R)-2,3-Dihydroxy-3-methylbutanoate => 3-Methyl-2-oxobutanoic acid. (R)-2,3-Dihydroxy-3-methylbutanoate <=> 3-Methyl-2-oxobutanoic acid + H2O (R04441, EC 4.2.1.9). Catalysed by dihydroxy-acid dehydratase: ilvD (KLP28_01570).
5. 3-Methyl-2-oxobutanoic acid => L-Valine. L-Valine + 2-Oxoglutarate <=> 3-Methyl-2-oxobutanoic acid + L-Glutamate (R01214, EC 2.6.1.42). Catalysed by branched-chain amino acid aminotransferase: KLP28_00435, KLP28_01445.
6. New starting compound: 2-Oxobutanoate => (S)-2-Aceto-2-hydroxybutanoate. Pyruvate + 2-Oxobutanoate <=> (S)-2-Aceto-2-hydroxybutanoate + CO2 (R08648, EC 2.2.1.6). Catalysed by acetolactate synthase I/II/III large subunit: KLP28_01520; acetolactate synthase I/III small subunit: ilvN.
7. (S)-2-Aceto-2-hydroxybutanoate <=> (R)-3-Hydroxy-3-methyl-2-oxopentanoate (R05069, EC 1.1.1.86). Catalysed by ketol-acid reductoisomerase: ilvC.
8. (R)-3-Hydroxy-3-methyl-2-oxopentanoate <=> (R)-2,3-Dihydroxy-3-methylpentanoate. (R)-2,3-Dihydroxy-3-methylpentanoate + NADP+ <=> (R)-3-Hydroxy-3-methyl-2-oxopentanoate + NADPH + H+ (R05068, EC 1.1.1.86). Catalysed by ketol-acid reductoisomerase: ilvC.
9. (R)-2,3-Dihydroxy-3-methylpentanoate => (S)-3-Methyl-2-oxopentanoic acid. (R)-2,3-Dihydroxy-3-methylpentanoate <=> (S)-3-Methyl-2-oxopentanoic acid + H2O (R05070, EC 4.2.1.9). Catalysed by dihydroxy-acid dehydratase: ilvD.
10. (S)-3-Methyl-2-oxopentanoic acid => L-Isoleucine. L-Isoleucine + 2-Oxoglutarate <=> (S)-3-Methyl-2-oxopentanoic acid + L-Glutamate (R02199, EC 2.6.1.42). Catalysed by branched-chain amino acid aminotransferase: KLP28_00435, KLP28_01445.

Reaction sequence 2:
1. 3-Methyl-2-oxobutanoic acid + Acetyl-CoA => alpha-Isopropylmalate. alpha-Isopropylmalate + CoA <=> Acetyl-CoA + 3-Methyl-2-oxobutanoic acid + H2O (R01213, EC 2.3.3.13). Catalysed by 2-isopropylmalate synthase: cimA (KLP28_01435), leuA (KLP28_03455).
2. alpha-Isopropylmalate <=> (2R,3S)-3-Isopropylmalate. alpha-Isopropylmalate <=> 2-Isopropylmaleate + H2O (R03968, EC 4.2.1.33). Catalysed by 3-isopropylmalate/(R)-2-methylmalate dehydratase large subunit: leuC (KLP28_01285); 3-isopropylmalate/(R)-2-methylmalate dehydratase small subunit: leuD (KLP28_01280). Then: (2R,3S)-3-Isopropylmalate <=> 2-Isopropylmaleate + H2O (R04001, EC 4.2.1.33). Catalysed by 3-isopropylmalate/(R)-2-methylmalate dehydratase large subunit: leuC; 3-isopropylmalate/(R)-2-methylmalate dehydratase small subunit: leuD.
3. (2R,3S)-3-Isopropylmalate => 4-Methyl-2-oxopentanoate. (2R,3S)-3-Isopropylmalate + NAD+ <=> (2S)-2-Isopropyl-3-oxosuccinate + NADH + H+ (R04426, EC 1.1.1.85). Catalysed by 3-isopropylmalate dehydrogenase: KLP28_01450. Then: 4-Methyl-2-oxopentanoate + CO2 <=> (2S)-2-Isopropyl-3-oxosuccinate (R01652). Non-enzymatic.

Reaction sequence 3 (genes listed for only part of it):
1. Pyruvate => (R)-2-Methylmalate. Reaction R07399. No gene is listed for this step.
2. (R)-2-Methylmalate => 2-Methylmaleate. (R)-2-Methylmalate <=> 2-Methylmaleate + H2O (R03896, EC 4.2.1.35). Catalysed by 3-isopropylmalate/(R)-2-methylmalate dehydratase large subunit: leuC; 3-isopropylmalate/(R)-2-methylmalate dehydratase small subunit: leuD.
3. 2-Methylmaleate => D-erythro-3-Methylmalate. 2-Methylmaleate + H2O <=> D-erythro-3-Methylmalate (R03898, EC 4.2.1.35). Catalysed by 3-isopropylmalate/(R)-2-methylmalate dehydratase large subunit: leuC; 3-isopropylmalate/(R)-2-methylmalate dehydratase small subunit: leuD.
4. D-erythro-3-Methylmalate => 2-Oxobutanoate. 2-Oxobutanoate + CO2 + NADH + H+ <=> D-erythro-3-Methylmalate + NAD+ (R00994, EC 1.1.1.85). Catalysed by 3-isopropylmalate dehydrogenase: KLP28_01450.

Further reactions:
- L-Threonine => 2-Oxobutanoate. L-Threonine <=> 2-Oxobutanoate + Ammonia (R00996, EC 4.3.1.19). Catalysed by threonine dehydratase: KLP28_11730.
- L-Leucine <=> 4-Methyl-2-oxopentanoate. L-Leucine + 2-Oxoglutarate <=> 4-Methyl-2-oxopentanoate + L-Glutamate (R01090, EC 2.6.1.42). Catalysed by branched-chain amino acid aminotransferase: KLP28_00435, KLP28_01445.

The pathway described above: Valine, leucine and isoleucine biosynthesis - Nocardioidaceae bacterium TYQ2
KEGG pathway nbt00290
Class: Metabolism > Amino acid metabolism

Modules complete in this genome:
- Valine/isoleucine biosynthesis, pyruvate => valine / 2-oxobutanoate => isoleucine (M00019)
- Isoleucine biosynthesis, threonine => 2-oxobutanoate => isoleucine (M00570)
- Leucine biosynthesis, 2-oxoisovalerate => 2-oxoisocaproate (M00432)
